Iron-sulfur cluster biosynthesis in Caedimonas varicaedens

Class: Cofactor biosynthesis. Proteins placed by automatic annotation (unreviewed entries).

Member: cysteine desulfurase (EC 2.8.1.7). Genes: iscS (Cva_01722, A0A0K8MGQ4)
  (sulfur carrier)-H + L-cysteine = (sulfur carrier)-SH + L-alanine [RHEA:43892]
